Organism: Ananas comosus
Source: MapMan bin assignment (PLAZA 5.0)

Genes assigned to this bin (10):
- Aco000505
- Aco003059
- Aco011767
- Aco012576
- Aco014170
- Aco017198
- Aco025251
- Aco027755
- LOC109710667 (cyclin-dependent protein kinase inhibitor SMR6)
- LOC109728969 (cyclin-dependent protein kinase inhibitor SMR1-like)

MapMan bin: Cell cycle organisation > cell cycle control > cyclin-dependent regulation > cyclin-dependent protein kinase inhibitor activities > inhibitor (SIM)
Identifier: 13.1.1.3.2
Parent bin: Cell cycle organisation > cell cycle control > cyclin-dependent regulation > cyclin-dependent protein kinase inhibitor activities
